L-arginine biosynthesis in Streptomyces marincola

Class: Amino-acid biosynthesis. Proteins placed by automatic annotation (unreviewed entries).

Sub-pathway: N(2)-acetyl-L-ornithine from L-glutamate
Step 1 of 4: amino-acid N-acetyltransferase (EC 2.3.1.1); glutamate N-acetyltransferase (EC 2.3.1.35). Genes: argJ (CAG99_25140, A0A1W7D3M3)
  L-glutamate + acetyl-CoA = N-acetyl-L-glutamate + CoA + H(+) [RHEA:24292]
  N(2)-acetyl-L-ornithine + L-glutamate = N-acetyl-L-glutamate + L-ornithine [RHEA:15349]
Step 2 of 4: acetylglutamate kinase (EC 2.7.2.8). Genes: argB (CAG99_25145, A0A1W7D431)
  N-acetyl-L-glutamate + ATP = N-acetyl-L-glutamyl 5-phosphate + ADP [RHEA:14629]
Step 3 of 4: N-acetyl-gamma-glutamyl-phosphate reductase (EC 1.2.1.38). Genes: argC (CAG99_25135, A0A1W7D413)
  N-acetyl-L-glutamate 5-semialdehyde + phosphate + NADP(+) = N-acetyl-L-glutamyl 5-phosphate + NADPH + H(+) [RHEA:21588]
Step 4 of 4: acetylornithine transaminase (EC 2.6.1.11). Genes: argD (CAG99_25150, A0A1W7D518)
  N(2)-acetyl-L-ornithine + 2-oxoglutarate = N-acetyl-L-glutamate 5-semialdehyde + L-glutamate [RHEA:18049]

Sub-pathway: carbamoyl phosphate from bicarbonate
Step 1 of 1: carbamoyl-phosphate synthase (glutamine-hydrolyzing) (EC 6.3.5.5). Genes: carA (CAG99_25580, A0A1W7D3S7)
  hydrogencarbonate + L-glutamine + 2 ATP + H2O = carbamoyl phosphate + L-glutamate + 2 ADP + phosphate + 2 H(+) [RHEA:18633]
  L-glutamine + H2O = L-glutamate + NH4(+) [RHEA:15889]
Step 1 of 1: carbamoyl-phosphate synthase (glutamine-hydrolyzing) (EC 6.3.5.5); carbamoyl-phosphate synthase (ammonia) (EC 6.3.4.16). Genes: carB (CAG99_25585, A0A1W7D427)
  hydrogencarbonate + L-glutamine + 2 ATP + H2O = carbamoyl phosphate + L-glutamate + 2 ADP + phosphate + 2 H(+) [RHEA:18633]
  hydrogencarbonate + NH4(+) + 2 ATP = carbamoyl phosphate + 2 ADP + phosphate + 2 H(+) [RHEA:18029]

Sub-pathway: L-arginine from L-ornithine and carbamoyl phosphate
Step 2 of 3: argininosuccinate synthase (EC 6.3.4.5). Genes: argG (CAG99_25175, A0A1W7D3W1)
  L-citrulline + L-aspartate + ATP = 2-(N(omega)-L-arginino)succinate + AMP + diphosphate + H(+) [RHEA:10932]
Step 3 of 3: argininosuccinate lyase (EC 4.3.2.1). Genes: argH (CAG99_25180, A0A1W7D3U9)
  2-(N(omega)-L-arginino)succinate = fumarate + L-arginine [RHEA:24020]

Not placed at a step:
Other members. Genes: argR (CAG99_25155, A0A1W7D3M6)
